One subsystem of Path2Models BMID000000140610, a genome-scale metabolic model of Schizophyllum commune (strain H4-8 / FGSC 9210): 8 reactions and 9 genes.
The model assigns no subsystems; reactions are grouped by the KEGG pathway of their KEGG reaction, so a group may be only a fragment of its pathway. Arrows are two-way because the pipeline did not curate directions.

1. Hydrogen selenide:NADP+ oxidoreductase, EC 1.8.1.2, 1.8.1.9
   2 H(+) + 3 H2O + 3 NADP(+) + hydrogen selenide <-> 5 H(+) + selenous acid + 3 NADPH  (intracellular)
   Genes: SCHCODRAFT_02614499 [SCHCODRAFT_75165]
   KEGG R03596

2. Selenomethionine methanethiol-lyase (deaminating), EC 4.4.1.1, 4.4.1.11
   NH4(+) + 2-oxobutanoate + methylselenol <-> L-selenomethionine + H2O  (intracellular)
   Genes: SCHCODRAFT_02631994 [SCHCODRAFT_77605]
   KEGG R04770

3. Selenomethionine:tRNAMet ligase (AMP-forming), EC 6.1.1.10
   diphosphate(3-) + AMP + Sem-tRNA(Met) <-> L-selenomethionine + ATP + tRNA(Met)  (intracellular)
   Genes: SCHCODRAFT_02626895 [SCHCODRAFT_15714] or SCHCODRAFT_02627070 [SCHCODRAFT_67821]
   KEGG R04773

4. 5-methyltetrahydropteroyltri-L-glutamate:L-selenohomocysteine Se-methyltransferase, EC 2.1.1.13, 2.1.1.14
   5 H(+) + L-selenomethionine + tetrahydropteroyltri-L-glutamate(4-) <-> 5 H(+) + selenohomocysteine + 5-methyltetrahydropteroyltri-L-glutamate(4-)  (intracellular)
   Genes: SCHCODRAFT_02621840 [SCHCODRAFT_254959] or SCHCODRAFT_02615472 [SCHCODRAFT_256525] or SCHCODRAFT_01129547 [SCHCODRAFT_57220]
   KEGG R09365

5. ATP:selenate adenylyltransferase, EC 2.7.7.4
   2 H(+) + selenic acid + ATP <-> 2 H(+) + diphosphate(3-) + adenosine 5'-phosphoselenate  (intracellular)
   Genes: SCHCODRAFT_02632420 [SCHCODRAFT_82656]
   KEGG R04929

6. methaneselenol:NADP+ oxidoreductase, EC 1.8.1.9
   2 H2O + 2 NADP(+) + methylselenol <-> 2 H(+) + Methylselenic acid + 2 NADPH  (intracellular)
   Genes: SCHCODRAFT_02614499 [SCHCODRAFT_75165]
   KEGG R09372

7. O-phosphorylhomoserine:selenocysteine Se-(3-amino-3-carboxypropyl)transferase, EC 2.5.1.-, 2.5.1.48
   H(+) + O-phosphonato-L-homoserine(2-) + L-selenocysteine zwitterion <-> H(+) + L-selenocystathionine + phosphate  (intracellular)
   Genes: SCHCODRAFT_02590818 [SCHCODRAFT_61021]
   KEGG R04944

8. O4-succinyl-L-homoserine:L-selenocysteine Se-(3-amino-3-carboxypropyl)transferase, EC 2.5.1.48
   H(+) + L-selenocystathionine + succinate(2-) <-> L-selenocysteine zwitterion + O-succinyl-L-homoserinate(1-)  (intracellular)
   Genes: SCHCODRAFT_02590818 [SCHCODRAFT_61021]
   KEGG R04946

Genes: SCHCODRAFT_02614499, SCHCODRAFT_02626895, SCHCODRAFT_02627070, SCHCODRAFT_02631994, SCHCODRAFT_02590818, SCHCODRAFT_02632420, SCHCODRAFT_02621840, SCHCODRAFT_02615472, SCHCODRAFT_01129547

Subsystem: Selenocompound metabolism